Fatty acid degradation - Halorussus vallis
KEGG pathway haxy00071
Organism: Halorussus vallis (Prokaryotes > Archaea > Methanobacteriota > Halorussus)
The steps and any description are KEGG's general ones. This genome's genes are matched to them by orthology.
Class: Metabolism > Lipid metabolism

## beta-Oxidation (module M00087, partly present)
1. Palmitoyl-CoA => trans-Hexadec-2-enoyl-CoA. Palmitoyl-CoA + FAD <=> trans-Hexadec-2-enoyl-CoA + FADH2 (R01279, EC 1.3.8.7). Catalysed by acyl-CoA dehydrogenase: NGM07_03980.
2. trans-Hexadec-2-enoyl-CoA <=> (S)-3-Hydroxyhexadecanoyl-CoA. Reaction R04738. No gene is listed for this step.
3. (S)-3-Hydroxyhexadecanoyl-CoA <=> 3-Oxopalmitoyl-CoA. Reaction R04737. No gene is listed for this step.
4. 3-Oxopalmitoyl-CoA <=> Tetradecanoyl-CoA + Acetyl-CoA. Tetradecanoyl-CoA + Acetyl-CoA <=> CoA + 3-Oxopalmitoyl-CoA (R03991, EC 2.3.1.16). Catalysed by acetyl-CoA acyltransferase: NGM07_09910.
5. Tetradecanoyl-CoA => trans-Tetradec-2-enoyl-CoA. Tetradecanoyl-CoA + FAD <=> trans-Tetradec-2-enoyl-CoA + FADH2 (R03990, EC 1.3.8.7). Catalysed by acyl-CoA dehydrogenase: NGM07_03980.
6. trans-Tetradec-2-enoyl-CoA <=> (S)-3-Hydroxytetradecanoyl-CoA. Reaction R04740. No gene is listed for this step.
7. (S)-3-Hydroxytetradecanoyl-CoA <=> 3-Oxotetradecanoyl-CoA. Reaction R04739. No gene is listed for this step.
8. 3-Oxotetradecanoyl-CoA <=> Lauroyl-CoA + Acetyl-CoA. Lauroyl-CoA + Acetyl-CoA <=> CoA + 3-Oxotetradecanoyl-CoA (R03858, EC 2.3.1.16). Catalysed by acetyl-CoA acyltransferase: NGM07_09910.
9. Lauroyl-CoA => 2-trans-Dodecenoyl-CoA. Lauroyl-CoA + FAD <=> 2-trans-Dodecenoyl-CoA + FADH2 (R03857, EC 1.3.8.7). Catalysed by acyl-CoA dehydrogenase: NGM07_03980.
10. 2-trans-Dodecenoyl-CoA <=> (S)-3-Hydroxydodecanoyl-CoA. Reaction R04170. No gene is listed for this step.
11. (S)-3-Hydroxydodecanoyl-CoA <=> 3-Oxododecanoyl-CoA. Reaction R04741. No gene is listed for this step.
12. 3-Oxododecanoyl-CoA <=> Decanoyl-CoA + Acetyl-CoA. Decanoyl-CoA + Acetyl-CoA <=> CoA + 3-Oxododecanoyl-CoA (R04742, EC 2.3.1.16). Catalysed by acetyl-CoA acyltransferase: NGM07_09910.
13. Decanoyl-CoA => trans-Dec-2-enoyl-CoA. Decanoyl-CoA + FAD <=> trans-Dec-2-enoyl-CoA + FADH2 (R04754, EC 1.3.8.7). Catalysed by acyl-CoA dehydrogenase: NGM07_03980.
14. trans-Dec-2-enoyl-CoA <=> (S)-Hydroxydecanoyl-CoA. Reaction R04744. No gene is listed for this step.
15. (S)-Hydroxydecanoyl-CoA <=> 3-Oxodecanoyl-CoA. Reaction R04743. No gene is listed for this step.
16. 3-Oxodecanoyl-CoA <=> Octanoyl-CoA + Acetyl-CoA. Octanoyl-CoA + Acetyl-CoA <=> CoA + 3-Oxodecanoyl-CoA (R03778, EC 2.3.1.16). Catalysed by acetyl-CoA acyltransferase: NGM07_09910.
17. Octanoyl-CoA => trans-Oct-2-enoyl-CoA. Octanoyl-CoA + FAD <=> trans-Oct-2-enoyl-CoA + FADH2 (R03777, EC 1.3.8.7). Catalysed by acyl-CoA dehydrogenase: NGM07_03980.
18. trans-Oct-2-enoyl-CoA <=> (S)-3-Hydroxyoctanoyl-CoA. Reaction R04746. No gene is listed for this step.
19. (S)-3-Hydroxyoctanoyl-CoA <=> 3-Oxooctanoyl-CoA. Reaction R04745. No gene is listed for this step.
20. 3-Oxooctanoyl-CoA <=> Hexanoyl-CoA + Acetyl-CoA. Hexanoyl-CoA + Acetyl-CoA <=> CoA + 3-Oxooctanoyl-CoA (R04747, EC 2.3.1.16). Catalysed by acetyl-CoA acyltransferase: NGM07_09910.
21. Hexanoyl-CoA => trans-Hex-2-enoyl-CoA. Hexanoyl-CoA + FAD <=> trans-Hex-2-enoyl-CoA + FADH2 (R04751, EC 1.3.8.7). Catalysed by acyl-CoA dehydrogenase: NGM07_03980.
22. trans-Hex-2-enoyl-CoA <=> (S)-Hydroxyhexanoyl-CoA. Reaction R04749. No gene is listed for this step.
23. (S)-Hydroxyhexanoyl-CoA <=> 3-Oxohexanoyl-CoA. Reaction R04748. No gene is listed for this step.
24. 3-Oxohexanoyl-CoA <=> Butanoyl-CoA + Acetyl-CoA. Acetyl-CoA + Butanoyl-CoA <=> CoA + 3-Oxohexanoyl-CoA (R01177, EC 2.3.1.16, 2.3.1.9). Catalysed by acetyl-CoA C-acetyltransferase: NGM07_02075, NGM07_03585, NGM07_12705, NGM07_22815, NGM07_03800; acetyl-CoA acyltransferase: NGM07_09910.
25. Butanoyl-CoA => Crotonoyl-CoA. Butanoyl-CoA + FAD <=> FADH2 + Crotonoyl-CoA (R01175, EC 1.3.8.7). Catalysed by acyl-CoA dehydrogenase: NGM07_03980.
26. Crotonoyl-CoA <=> (S)-3-Hydroxybutanoyl-CoA. Reaction R03026. No gene is listed for this step.
27. (S)-3-Hydroxybutanoyl-CoA <=> Acetoacetyl-CoA. Reaction R01975. No gene is listed for this step.
28. Acetoacetyl-CoA <=> Acetyl-CoA. 2 Acetyl-CoA <=> CoA + Acetoacetyl-CoA (R00238, EC 2.3.1.16, 2.3.1.9). Catalysed by acetyl-CoA C-acetyltransferase: NGM07_02075, NGM07_03585, NGM07_12705, NGM07_22815, NGM07_03800; acetyl-CoA acyltransferase: NGM07_09910.

## Further reactions
  Hexadecanoic acid <=> Palmitoyl-CoA. ATP + Hexadecanoic acid + CoA <=> AMP + Palmitoyl-CoA + Diphosphate (R01280, EC 6.2.1.3). Catalysed by long-chain-fatty-acid---CoA ligase: NGM07_03965, NGM07_04105, NGM07_09790.
  Glutaryl-CoA => Crotonoyl-CoA. Glutaryl-CoA + FAD <=> FADH2 + Crotonoyl-CoA + CO2 (R02487, EC 1.3.8.6). Catalysed by glutaryl-CoA dehydrogenase: NGM07_10755.
  Primary alcohol <=> Aldehyde. Primary alcohol + NAD+ <=> Aldehyde + NADH + H+ (R00623, EC 1.1.1.1). Catalysed by alcohol dehydrogenase: NGM07_22155.
  Aldehyde <=> Fatty acid. Aldehyde + NAD+ + H2O <=> Fatty acid + NADH + H+ (R00631, EC 1.2.1.3). Catalysed by aldehyde dehydrogenase (NAD+): NGM07_02830, NGM07_09865, NGM07_20185, NGM07_21650, NGM07_21730, NGM07_22515.

## Modules complete in this genome
  beta-Oxidation, acyl-CoA synthesis (M00086)
